L-methionine biosynthesis via de novo pathway in Odontophorus gujanensis

Class: Amino-acid biosynthesis. Proteins placed by automatic annotation (unreviewed entries).

Sub-pathway: L-methionine from L-homocysteine (MetH route)
Step 1 of 1: methionine synthase (EC 2.1.1.13). Genes: Mtr_1 (ODOGUJ_R09394, A0A7K9Z269)
  (6S)-5-methyl-5,6,7,8-tetrahydrofolate + L-homocysteine = (6S)-5,6,7,8-tetrahydrofolate + L-methionine [RHEA:11172]

Not placed at a step:
Other members. Genes: Bhmt (ODOGUJ_R14671, A0A7K9YRS3)
